Archaeal ribosomal proteins in Microvenator marinus V1718

Genome GCF_007993755.1 (Myxococcota); 1 of 33 orthologous groups present.

- Rpl7Ae, Ribosomal protein L7Ae (RNA K-turn-binding protein) (COG1358): FRD01_RS00860 (WP_146956755.1, 195 aa)
Not found in this genome: RPP1A (COG2058), RPL13 (COG4352), RPL14A (COG2163), RPL15A (COG1632), RPL18A (COG1727), RPL19A (COG2147), RPL20A (COG2157), RPL21A (COG2139), RPL24A (COG2075), RPL30E (COG1911), RPL31A (COG2097), Rpl32e (COG1717), RPL34A (COG2174), Rpl35A (COG2451), RPL43A (COG1997), RPL37A (COG2126), RPL39 (COG2167), RPL40A (COG1552), RPL42A (COG1631), RPS3A (COG1890), RPS4A (COG1471), RPS6A (COG2125), RPS8A (COG2007), RPS17A (COG1383), RPS19A (COG2238), RPS24A (COG2004), RPS25 (COG4901), RPS26B (COG4830), RPS27ae (COG1998), RPS27A (COG2051), RPS28A (COG2053), RPS30 (COG4919)
